Lysine metabolism in Methylococcus capsulatus str Bath
Subsystem of EMBL GEMs Methylococcus capsulatus str Bath, a genome-scale metabolic model of Methylococcus capsulatus str Bath. It holds 6 reactions and 4 genes.
The model file names no subsystems; reactions are grouped by the subsystem or pathway that their identifiers have in BiGG, VMH, KEGG or MetaCyc, so a group may be only a fragment of its pathway.

reaction | equation | compartment | EC | gene rule | PMID
LYSMO: Lysine oxygenase | L-Lysine + O2 → CO2 + H+ + H2O + 5-Aminopentanamide | cytosol | 1.13.12.2 | - | -
APENTAMAH | H2O + 5-Aminopentanamide → 5-Aminopentanoate + Ammonia | cytosol | 3.5.1.30 | WP_041361139.1 | -
APTNAT: 5-aminopentanoate:2-oxoglutarate aminotransferase | 2-Oxoglutarate + 5-Aminopentanoate ⇌ L-Glutamate + 5-Oxopentanoate | cytosol | 2.6.1.48 | - | -
OXPTNDH: Glutarate-semialdehyde:NAD+ oxidoreductase | H2O + NAD+ + 5-Oxopentanoate → 2 H+ + NADH + Glutarate | cytosol | 1.2.1.20 | WP_010960118.1 or WP_010961010.1 | -
GLCOAS: Glutaryl-CoA synthetase | ATP + CoA + Glutarate → ADP + Phosphate + Glutaryl-CoA | cytosol | 6.2.1.6 | WP_010960273.1 | -
GLUTCOADHc: Glutaryl-CoA dehydrogenase (citosol) | FAD + H+ + Glutaryl-CoA → Crotonoyl-CoA + CO2 + FADH2 | cytosol | 1.3.99.7 | - | -

Genes: WP_041361139.1, WP_010960273.1, WP_010960118.1, WP_010961010.1